A KEGG organism pathway
Organism: Harmonia axyridis (harlequin ladybird) (Eukaryotes > Animals > Insects > Coleoptera)
Genes are placed on KEGG's reference pathway by orthology. The organism may not use every step.
Only part of this genome's gene assignments is listed here.

Interactions and regulation (reference wiring, genes placed by orthology)
* 123680185 [MMAB] activates Cob(II)alamin by binding.
* Cob(II)alamin binds 123675954 [MMADHC].
* Cob(II)alamin activates 123675954 [MMADHC] by binding.
* 123675954 [MMADHC] changes state to Cob(II)alamin.

Genes
* 123680185: cob(I)alamin adenosyltransferase [K00798; EC 2.5.1.17]
* 123683652: peroxiredoxin 1 [K13279; EC 1.11.1.24]
* Hcf (123685675): host cell factor 1 [K14966]
* 123675954: cobalamin trafficking protein CblD [K26006]

Name of this pathway: Cobalamin transport and metabolism - Harmonia axyridis (harlequin ladybird)
KEGG pathway haxr04980
Class: Organismal Systems > Digestive system
